1,4-dihydroxy-2-naphthoate biosynthesis in Gordonia hirsuta DSM 44140 = NBRC 16056

Class: Quinol/quinone metabolism. Proteins placed by automatic annotation (unreviewed entries).

Sub-pathway: 1,4-dihydroxy-2-naphthoate from chorismate
Step 2 of 7: 2-succinyl-5-enolpyruvyl-6-hydroxy-3-cyclohexene-1-carboxylic-acid synthase (EC 2.2.1.9). Genes: menD (GOHSU_08_01170, L7L6P5)
  isochorismate + 2-oxoglutarate + H(+) = 5-enolpyruvoyl-6-hydroxy-2-succinyl-cyclohex-3-ene-1-carboxylate + CO2 [RHEA:25593]
Step 4 of 7: o-succinylbenzoate synthase (EC 4.2.1.113). Genes: menC (GOHSU_08_00230, L7L5U9)
  (1R,6R)-6-hydroxy-2-succinyl-cyclohexa-2,4-diene-1-carboxylate = 2-succinylbenzoate + H2O [RHEA:10196]
Step 6 of 7: 1,4-dihydroxy-2-naphthoyl-CoA synthase (EC 4.1.3.36). Genes: menB (GOHSU_08_01220, L7L6Q0)
  2-succinylbenzoyl-CoA + H(+) = 1,4-dihydroxy-2-naphthoyl-CoA + H2O [RHEA:26562]
